# Proteasome - Mycobacterium marseillense
KEGG pathway mmal03050
Organism: Mycobacterium marseillense (Prokaryotes > Bacteria > Actinomycetota > Mycobacterium)
Projected from a reference pathway through KEGG orthologs, so not all of it need apply to this organism.
Class: Genetic Information Processing > Folding, sorting and degradation

Genes
* arc (CKJ54_10875): proteasome ATPase [K13527]
* prcA (CKJ54_10910): proteasome subunit alpha [K03432; EC 3.4.25.1]
* prcB (CKJ54_10905): proteasome subunit beta [K03433; EC 3.4.25.1]
